AGORA2 Photobacterium damselae subsp damselae CIP 102761: Transport, periplasmatic (part 1 of 2)
Organism: Photobacterium damselae subsp damselae CIP 102761
315 reactions.
Reactions are grouped by the subsystem they have in other AGORA2 strains.

- meso-2,6-Diaminoheptanedioate [extracellular] <=> meso-2,6-Diaminoheptanedioate [periplasm]. meso-2,6-Diaminoheptanedioate diffusion extracellular to periplasm, no gene assigned.
- meso-2,6-Diaminoheptanedioate [periplasm] + ATP [cytoplasm] + H2O [cytoplasm] => meso-2,6-Diaminoheptanedioate [cytoplasm] + ADP [cytoplasm] + H+ [cytoplasm] + phosphate [cytoplasm]. M-diaminopimelic acid ABC transport, periplasmatic, no gene assigned.
- 4-Aminobutanoate [extracellular] <=> 4-Aminobutanoate [periplasm]. 4-Aminobutanoate diffusion extracellular to periplasm, no gene assigned.
- 4-Aminobutanoate [cytoplasm] + L-glutamate [periplasm] <=> 4-Aminobutanoate [periplasm] + L-glutamate [cytoplasm]. 4-aminobutyrate/glutamate antiport, periplasmatic, no gene assigned.
- L-glutamate [periplasm] + H+ [periplasm] <=> L-glutamate [cytoplasm] + H+ [cytoplasm]. L-glutamate transport via proton symport, reversible, periplasmatic, no gene assigned.
- 5-Fluorouracil [extracellular] <=> 5-Fluorouracil [periplasm]. 5-Fluorouracil diffusion extracellular to periplasm, no gene assigned.
- 5-Fluorouracil [periplasm] <=> 5-Fluorouracil [cytoplasm]. 5-Fluorouracil transport via Faciliated Diffusion, periplasmatic, no gene assigned.
- 7-Aminoclonazepam [extracellular] <=> 7-Aminoclonazepam [periplasm]. 7-Aminoclonazepam diffusion extracellular to periplasm, no gene assigned.
- 7-Aminoclonazepam [periplasm] <=> 7-Aminoclonazepam [cytoplasm]. 7-Aminoclonazepam transport, reversible, hypothetical reaction, periplasmatic, no gene assigned.
- Acetaldehyde [extracellular] <=> Acetaldehyde [periplasm]. acetaldehyde diffusion extracellular to periplasm, no gene assigned.
- Acetaldehyde [periplasm] <=> Acetaldehyde [cytoplasm]. Acetaldehyde Reversible Transport, periplasmatic, no gene assigned.
- N-acetyl-D-galactosamine [extracellular] <=> N-acetyl-D-galactosamine [periplasm]. N-acetyl-D-galactosamine diffusion extracellular to periplasm, no gene assigned.
- N-acetyl-D-galactosamine [periplasm] + H+ [periplasm] <=> N-acetyl-D-galactosamine [cytoplasm] + H+ [cytoplasm]. N-acetylgalactosamine reversible transport via proton symport, periplasmatic, no gene assigned.
- N-acetyl-D-glucosamine [extracellular] <=> N-acetyl-D-glucosamine [periplasm]. N-acetyl-D-glucosamine diffusion extracellular to periplasm, no gene assigned.
- N-acetyl-D-glucosamine [periplasm] + Phosphoenolpyruvate [cytoplasm] => N-acetyl-D-glucosamine 6-phosphate(2-) [cytoplasm] + Pyruvate [cytoplasm]. N-Acetyl-D-glucosamine transport via PEP:Pyr PTS, periplasmatic, no gene assigned.
- Acetate [extracellular] <=> Acetate [periplasm]. acetate diffusion extracellular to periplasm, no gene assigned.
- Acetate [periplasm] <=> Acetate [cytoplasm]. acetate transporter, periplasmatic, no gene assigned.
- Adenosine [extracellular] <=> Adenosine [periplasm]. Adenosine diffusion extracellular to periplasm, no gene assigned.
- Adenosine [periplasm] + H+ [periplasm] <=> Adenosine [cytoplasm] + H+ [cytoplasm]. Adenosine Transport Cnt3, periplasmatic, no gene assigned.
- Adenosylcobalamin [extracellular] <=> Adenosylcobalamin [periplasm]. Adenosylcobalamin diffusion extracellular to periplasm, no gene assigned.
- Adenosylcobalamin [periplasm] + ATP [cytoplasm] + H2O [cytoplasm] => Adenosylcobalamin [cytoplasm] + ADP [cytoplasm] + H+ [cytoplasm] + phosphate [cytoplasm]. Adenosylcobalamin transport via ABC system, periplasmatic, no gene assigned.
- 2-Oxoglutarate [extracellular] <=> 2-Oxoglutarate [periplasm]. 2-Oxoglutarate diffusion extracellular to periplasm, no gene assigned.
- 2-Oxoglutarate [periplasm] + H+ [periplasm] <=> 2-Oxoglutarate [cytoplasm] + H+ [cytoplasm]. 2-oxoglutarate reversible transport via symport, periplasmatic, no gene assigned.
- L-alanyl-L-aspartate [extracellular] <=> L-alanyl-L-aspartate [periplasm]. L-alanyl-L-aspartate diffusion extracellular to periplasm, no gene assigned.
- L-alanyl-L-aspartate [periplasm] + ATP [cytoplasm] + H2O [cytoplasm] => ADP [cytoplasm] + L-alanyl-L-aspartate [cytoplasm] + H+ [cytoplasm] + phosphate [cytoplasm]. L-alanyl-L-aspartate transport via ABC system, periplasmatic, no gene assigned.
- L-alanyl-L-glutamine [extracellular] <=> L-alanyl-L-glutamine [periplasm]. L-alanyl-L-glutamine diffusion extracellular to periplasm, no gene assigned.
- L-alanyl-L-glutamine [periplasm] + ATP [cytoplasm] + H2O [cytoplasm] => ADP [cytoplasm] + L-alanyl-L-glutamine [cytoplasm] + H+ [cytoplasm] + phosphate [cytoplasm]. L-alanyl-L-glutamine transport via ABC system, periplasmatic, no gene assigned.
- L-alanyl-L-glutamate [extracellular] <=> L-alanyl-L-glutamate [periplasm]. L-alanyl-L-glutamate diffusion extracellular to periplasm, no gene assigned.
- L-alanyl-L-glutamate [periplasm] + ATP [cytoplasm] + H2O [cytoplasm] => ADP [cytoplasm] + L-alanyl-L-glutamate [cytoplasm] + H+ [cytoplasm] + phosphate [cytoplasm]. L-alanyl-L-glutamate transport via ABC system, periplasmatic, no gene assigned.
- L-alanylglycine [extracellular] <=> L-alanylglycine [periplasm]. L-alanylglycine diffusion extracellular to periplasm, no gene assigned.
- L-alanylglycine [periplasm] + ATP [cytoplasm] + H2O [cytoplasm] => ADP [cytoplasm] + L-alanylglycine [cytoplasm] + H+ [cytoplasm] + phosphate [cytoplasm]. L-alanylglycine transport via ABC system, periplasmatic, no gene assigned.
- L-alanyl-L-histidine [extracellular] <=> L-alanyl-L-histidine [periplasm]. L-alanyl-L-histidine diffusion extracellular to periplasm, no gene assigned.
- L-alanyl-L-histidine [periplasm] + ATP [cytoplasm] + H2O [cytoplasm] => ADP [cytoplasm] + L-alanyl-L-histidine [cytoplasm] + H+ [cytoplasm] + phosphate [cytoplasm]. L-alanyl-L-histidine transport via ABC system, periplasmatic, no gene assigned.
- L-alanyl-L-leucine [extracellular] <=> L-alanyl-L-leucine [periplasm]. L-alanyl-L-leucine diffusion extracellular to periplasm, no gene assigned.
- L-alanyl-L-leucine [periplasm] + ATP [cytoplasm] + H2O [cytoplasm] => ADP [cytoplasm] + L-alanyl-L-leucine [cytoplasm] + H+ [cytoplasm] + phosphate [cytoplasm]. L-alanyl-L-leucine transport via ABC system, periplasmatic, no gene assigned.
- L-alanyl-L-threonine [extracellular] <=> L-alanyl-L-threonine [periplasm]. L-alanyl-L-threonine diffusion extracellular to periplasm, no gene assigned.
- L-alanyl-L-threonine [periplasm] + ATP [cytoplasm] + H2O [cytoplasm] => ADP [cytoplasm] + L-alanyl-L-threonine [cytoplasm] + H+ [cytoplasm] + phosphate [cytoplasm]. L-alanyl-L-threonine transport via ABC system, periplasmatic, no gene assigned.
- Allantoin [extracellular] <=> Allantoin [periplasm]. Allantoin diffusion extracellular to periplasm, no gene assigned.
- Allantoin [periplasm] + H+ [periplasm] <=> Allantoin [cytoplasm] + H+ [cytoplasm]. Allatoin transport in via proton symport, periplasmatic, no gene assigned.
- 7-Amino Nitrozepam [extracellular] <=> 7-Amino Nitrozepam [periplasm]. 7-Amino Nitrozepam diffusion extracellular to periplasm, no gene assigned.
- 7-Amino Nitrozepam [periplasm] <=> 7-Amino Nitrozepam [cytoplasm]. 7-Amino Nitrozepam transport, reversible, hypothetical reaction, periplasmatic, no gene assigned.
- Arbutin [extracellular] <=> Arbutin [periplasm]. Arbutin diffusion extracellular to periplasm, no gene assigned.
- Arbutin [periplasm] + Phosphoenolpyruvate [cytoplasm] => Arbutin 6-phosphate [cytoplasm] + Pyruvate [cytoplasm]. arbutin transport via PEP:Pyr PTS, periplasmatic, no gene assigned.
- L-arginine [extracellular] <=> L-arginine [periplasm]. L-arginine diffusion extracellular to periplasm, no gene assigned.
- L-arginine [periplasm] + ATP [cytoplasm] + H2O [cytoplasm] => ADP [cytoplasm] + L-arginine [cytoplasm] + H+ [cytoplasm] + phosphate [cytoplasm]. L-arginine transport via ABC system, periplasmatic (EC 3.6.3.21), no gene assigned.
- L-arginine [periplasm] + Ornithine [cytoplasm] <=> L-arginine [cytoplasm] + Ornithine [periplasm]. Y+Lat2 Utilized Transport, periplasmatic, no gene assigned.
- Ornithine [extracellular] <=> Ornithine [periplasm]. Ornithine diffusion extracellular to periplasm, no gene assigned.
- Ornithine [cytoplasm] + Putrescine [periplasm] <=> Ornithine [periplasm] + Putrescine [cytoplasm]. putrescine/ornithine antiporter, periplasmatic, no gene assigned.
- L-aspartate [extracellular] <=> L-aspartate [periplasm]. L-aspartate diffusion extracellular to periplasm, no gene assigned.
- L-aspartate [periplasm] + ATP [cytoplasm] + H2O [cytoplasm] => ADP [cytoplasm] + L-aspartate [cytoplasm] + H+ [cytoplasm] + phosphate [cytoplasm]. L-aspartate transport via ABC system, periplasmatic (EC 3.6.3.21), no gene assigned.
- L-aspartate [periplasm] + 3 H+ [periplasm] => L-aspartate [cytoplasm] + 3 H+ [cytoplasm]. L-asparate transport via proton symport (3 H), periplasmatic, no gene assigned.
- chenodeoxycholate [extracellular] <=> chenodeoxycholate [periplasm]. chenodeoxycholate diffusion extracellular to periplasm, no gene assigned.
- calcium(2+) [extracellular] <=> calcium(2+) [periplasm]. calcium(2+) diffusion extracellular to periplasm (EC 3.6.3.8), no gene assigned.
- calcium(2+) [periplasm] + H+ [cytoplasm] => calcium(2+) [cytoplasm] + H+ [periplasm]. Calcium transport via proton antiport, irreversible, periplasmatic, no gene assigned.
- Cob(I)alamin [extracellular] <=> Cob(I)alamin [periplasm]. Cob(I)alamin diffusion extracellular to periplasm, no gene assigned.
- ATP [cytoplasm] + Cob(I)alamin [periplasm] + H2O [cytoplasm] => ADP [cytoplasm] + Cob(I)alamin [cytoplasm] + H+ [cytoplasm] + phosphate [cytoplasm]. Cob(1)alamin transport via ABC system, periplasmatic (EC 3.6.3.33), no gene assigned.
- Cob(II)alamin [extracellular] <=> Cob(II)alamin [periplasm]. Cob(II)alamin diffusion extracellular to periplasm, no gene assigned.
- ATP [cytoplasm] + Cob(II)alamin [periplasm] + H2O [cytoplasm] => ADP [cytoplasm] + Cob(II)alamin [cytoplasm] + H+ [cytoplasm] + phosphate [cytoplasm]. Cob(II)alamin transport via ABC system, periplasmatic, no gene assigned.
- ATP [cytoplasm] + Cadmium [cytoplasm] + H2O [cytoplasm] => ADP [cytoplasm] + Cadmium [periplasm] + H+ [cytoplasm] + phosphate [cytoplasm]. cadmium transport out via ABC system, periplasmatic, no gene assigned.
- Cadmium [extracellular] <=> Cadmium [periplasm]. Cadmium diffusion extracellular to periplasm, no gene assigned.
- cellobiose [extracellular] <=> cellobiose [periplasm]. cellobiose diffusion extracellular to periplasm, no gene assigned.
- cellobiose [periplasm] + Phosphoenolpyruvate [cytoplasm] => 6-Phospho-beta-D-glucosyl-(1,4)-D-glucose [cytoplasm] + Pyruvate [cytoplasm]. cellobiose transport via PEPPyr PTS, periplasmatic, no gene assigned.
- L-cysteinylglycine [extracellular] <=> L-cysteinylglycine [periplasm]. L-cysteinylglycine diffusion extracellular to periplasm, no gene assigned.
- ATP [cytoplasm] + L-cysteinylglycine [periplasm] + H2O [cytoplasm] => ADP [cytoplasm] + L-cysteinylglycine [cytoplasm] + H+ [cytoplasm] + phosphate [cytoplasm]. L-cysteinylglycine transport via ABC system, periplasmatic, no gene assigned.
- Chloramphenicol [extracellular] <=> Chloramphenicol [periplasm]. Chloramphenicol diffusion extracellular to periplasm, no gene assigned.
- Chloramphenicol [periplasm] <=> Chloramphenicol [cytoplasm]. Chloramphenicol transport, reversible, hypothetical reaction, periplasmatic, no gene assigned.
- Cholate [extracellular] <=> Cholate [periplasm]. Cholate diffusion extracellular to periplasm, no gene assigned.
- Choline [extracellular] <=> Choline [periplasm]. Choline diffusion extracellular to periplasm, no gene assigned.
- Choline [periplasm] + H+ [periplasm] <=> Choline [cytoplasm] + H+ [cytoplasm]. choline transport via proton symport, reversible, periplasmatic, no gene assigned.
- Citrate [extracellular] <=> Citrate [periplasm]. Citrate diffusion extracellular to periplasm, no gene assigned.
- ATP [cytoplasm] + 2 Citrate [periplasm] + Fe3+ [periplasm] + H2O [cytoplasm] => ADP [cytoplasm] + 2 Citrate [cytoplasm] + Fe3+ [cytoplasm] + H+ [cytoplasm] + phosphate [cytoplasm]. iron (III) dicitrate transport via ABC system, periplasmatic, no gene assigned.
- Chloride [extracellular] <=> Chloride [periplasm]. Chloride diffusion extracellular to periplasm, no gene assigned.
- Chloride [periplasm] <=> Chloride [cytoplasm]. Major Facilitator(MFS) TCDB:2.A.1.14.6, periplasmatic, no gene assigned.
- CO2 [extracellular] <=> CO2 [periplasm]. carbon dioxide diffusion extracellular to periplasm, no gene assigned.
- CO2 [periplasm] <=> CO2 [cytoplasm]. CO2 Transporter via Diffusion, periplasmatic, no gene assigned.
- Co2+ [extracellular] <=> Co2+ [periplasm]. Co2+ diffusion extracellular to periplasm, no gene assigned.
- Co2+ [cytoplasm] <=> Co2+ [periplasm]. cobalt transport in/out via permease (no H+), periplasmatic, no gene assigned.
- cytosine [extracellular] <=> cytosine [periplasm]. cytosine diffusion extracellular to periplasm, no gene assigned.
- cytosine [periplasm] + H+ [periplasm] => cytosine [cytoplasm] + H+ [cytoplasm]. cytosine transport in via proton symport, periplasmatic, no gene assigned.
- Cu2+ [extracellular] <=> Cu2+ [periplasm]. Cu2+ diffusion extracellular to periplasm, no gene assigned.
- ATP [cytoplasm] + Cu2+ [periplasm] + H2O [cytoplasm] => ADP [cytoplasm] + Cu2+ [cytoplasm] + H+ [cytoplasm] + phosphate [cytoplasm]. Copper transport via ABC system, periplasmatic, no gene assigned.
- ATP [cytoplasm] + Cu2+ [cytoplasm] + H2O [cytoplasm] => ADP [cytoplasm] + Cu2+ [periplasm] + H+ [cytoplasm] + phosphate [cytoplasm]. Copper export via ATPase, periplasmatic, no gene assigned.
- Cytidine [extracellular] <=> Cytidine [periplasm]. Cytidine diffusion extracellular to periplasm, no gene assigned.
- Cytidine [periplasm] + H+ [periplasm] <=> Cytidine [cytoplasm] + H+ [cytoplasm]. Cytidine Transport in via Proton Symport, Reversible, periplasmatic, no gene assigned.
- Clonazepam [extracellular] <=> Clonazepam [periplasm]. Clonazepam diffusion extracellular to periplasm, no gene assigned.
- Clonazepam [periplasm] <=> Clonazepam [cytoplasm]. Clonazepam transport, reversible, hypothetical reaction, periplasmatic, no gene assigned.
- 2-deoxyadenosine [extracellular] <=> 2-deoxyadenosine [periplasm]. 2-deoxyadenosine diffusion extracellular to periplasm, no gene assigned.
- 2-deoxyadenosine [periplasm] + H+ [periplasm] <=> 2-deoxyadenosine [cytoplasm] + H+ [cytoplasm]. deoxyadenosine transport in via proton symport reversible, periplasmatic, no gene assigned.
- Deoxycytidine [extracellular] <=> Deoxycytidine [periplasm]. Deoxycytidine diffusion extracellular to periplasm, no gene assigned.
- Deoxycytidine [periplasm] + H+ [periplasm] <=> Deoxycytidine [cytoplasm] + H+ [cytoplasm]. deoxycytidine transport in via proton symport reversible, periplasmatic, no gene assigned.
- Gemcitabine [extracellular] <=> Gemcitabine [periplasm]. Gemcitabine diffusion extracellular to periplasm, no gene assigned.
- Gemcitabine + H2O + H+ => 2,2-Difluorodeoxyuridine + Ammonium in the periplasm. Cytidine Deaminase (Gemcitabine), periplasmatic, no gene assigned.
- 2,2-Difluorodeoxyuridine [extracellular] <=> 2,2-Difluorodeoxyuridine [periplasm]. 2,2-Difluorodeoxyuridine diffusion extracellular to periplasm, no gene assigned.
- glycochenodeoxycholate [extracellular] <=> glycochenodeoxycholate [periplasm]. glycochenodeoxycholate diffusion extracellular to periplasm, no gene assigned.
- Deoxyguanosine [extracellular] <=> Deoxyguanosine [periplasm]. Deoxyguanosine diffusion extracellular to periplasm, no gene assigned.
- Deoxyguanosine [periplasm] + H+ [periplasm] => Deoxyguanosine [cytoplasm] + H+ [cytoplasm]. deoxyguanosine transport in via proton symport, periplasmatic, no gene assigned.
- Deoxyinosine [extracellular] <=> Deoxyinosine [periplasm]. Deoxyinosine diffusion extracellular to periplasm, no gene assigned.
- Deoxyinosine [periplasm] + H+ [periplasm] => Deoxyinosine [cytoplasm] + H+ [cytoplasm]. deoxyinosine transport in via proton symport, periplasmatic, no gene assigned.
- 2-deoxy-D-ribose [extracellular] <=> 2-deoxy-D-ribose [periplasm]. 2-deoxy-D-ribose diffusion extracellular to periplasm, no gene assigned.
- ATP [cytoplasm] + 2-deoxy-D-ribose [periplasm] + H2O [cytoplasm] => ADP [cytoplasm] + 2-deoxy-D-ribose [cytoplasm] + H+ [cytoplasm] + phosphate [cytoplasm]. Deoxyribose transport via ABC system, periplasmatic, no gene assigned.
- Deoxyuridine [extracellular] <=> Deoxyuridine [periplasm]. Deoxyuridine diffusion extracellular to periplasm, no gene assigned.
- Deoxyuridine [periplasm] + H+ [periplasm] => Deoxyuridine [cytoplasm] + H+ [cytoplasm]. deoxyuridine transport in via proton symport, periplasmatic, no gene assigned.
- Ethanol [extracellular] <=> Ethanol [periplasm]. ethanol diffusion extracellular to periplasm, no gene assigned.
- Ethanol [periplasm] + H+ [periplasm] <=> Ethanol [cytoplasm] + H+ [cytoplasm]. ethanol reversible transport via proton symport, periplasmatic, no gene assigned.
- 5-Fluorocytosine [extracellular] <=> 5-Fluorocytosine [periplasm]. 5-Fluorocytosine diffusion extracellular to periplasm, no gene assigned.
- 5-Fluorocytosine [periplasm] <=> 5-Fluorocytosine [cytoplasm]. 5-fluorocytosine transport via Faciliated Diffusion, periplasmatic, no gene assigned.
- Fe2+ [extracellular] <=> Fe2+ [periplasm]. Fe2+ diffusion extracellular to periplasm, no gene assigned.
- ATP [cytoplasm] + Fe2+ [periplasm] + H2O [cytoplasm] => ADP [cytoplasm] + Fe2+ [cytoplasm] + H+ [cytoplasm] + phosphate [cytoplasm]. iron (II) transport via ABC system, periplasmatic, no gene assigned.
- Fe3+ [extracellular] <=> Fe3+ [periplasm]. Fe3+ diffusion extracellular to periplasm, no gene assigned.
- ATP [cytoplasm] + Fe3+ [periplasm] + H2O [cytoplasm] => ADP [cytoplasm] + Fe3+ [cytoplasm] + H+ [cytoplasm] + phosphate [cytoplasm]. iron (III) transport via ABC system, periplasmatic (EC 3.6.3.30), no gene assigned.
- Formate [extracellular] <=> Formate [periplasm]. Formate diffusion extracellular to periplasm, no gene assigned.
- Formate [periplasm] + H+ [periplasm] <=> Formate [cytoplasm] + H+ [cytoplasm]. formate transport in via proton symport, periplasmatic, no gene assigned.
- D-Fructose [extracellular] <=> D-Fructose [periplasm]. D-Fructose diffusion extracellular to periplasm, no gene assigned.
- D-Fructose [periplasm] + Phosphoenolpyruvate [cytoplasm] => D-Fructose 1-phosphate [cytoplasm] + Pyruvate [cytoplasm]. D-fructose transport via PEP:Pyr PTS, periplasmatic, no gene assigned.
- L-Fucose 1-phosphate [extracellular] <=> L-Fucose 1-phosphate [periplasm]. L-Fucose 1-phosphate diffusion extracellular to periplasm, no gene assigned.
- L-Fucose 1-phosphate [periplasm] + 2 phosphate [cytoplasm] <=> L-Fucose 1-phosphate [cytoplasm] + 2 phosphate [periplasm]. Fucose 1-phosphate transport via phosphate antiport, periplasmatic, no gene assigned.
- D-Glucose 6-phosphate [extracellular] <=> D-Glucose 6-phosphate [periplasm]. D-Glucose 6-phosphate diffusion extracellular to periplasm, no gene assigned.
- D-Glucose 6-phosphate [periplasm] + 2 phosphate [cytoplasm] => D-Glucose 6-phosphate [cytoplasm] + 2 phosphate [periplasm]. Glucose-6-phosphate transport via phosphate antiport, periplasmatic, no gene assigned.
- galactitol [extracellular] <=> galactitol [periplasm]. galactitol diffusion extracellular to periplasm, no gene assigned.
- galactitol [periplasm] + Phosphoenolpyruvate [cytoplasm] => Galactitol 1-phosphate [cytoplasm] + Pyruvate [cytoplasm]. Galactitol transport via PEP:Pyr PTS, periplasmatic, no gene assigned.
- D-Galactose [extracellular] <=> D-Galactose [periplasm]. D-Galactose diffusion extracellular to periplasm, no gene assigned.
- ATP [cytoplasm] + D-Galactose [periplasm] + H2O [cytoplasm] => ADP [cytoplasm] + D-Galactose [cytoplasm] + H+ [cytoplasm] + phosphate [cytoplasm]. D-galactose transport via ABC system, periplasmatic (EC 3.6.3.17), no gene assigned.
- D-Glucosamine [extracellular] <=> D-Glucosamine [periplasm]. D-Glucosamine diffusion extracellular to periplasm, no gene assigned.
- D-Glucosamine [periplasm] + Phosphoenolpyruvate [cytoplasm] => D-Glucosamine 6-phosphate [cytoplasm] + Pyruvate [cytoplasm]. D-glucosamine transport via PEP:Pyr PTS, periplasmatic, no gene assigned.
- glycolaldehyde [extracellular] <=> glycolaldehyde [periplasm]. glycolaldehyde diffusion extracellular to periplasm, no gene assigned.
- glycolaldehyde [periplasm] <=> glycolaldehyde [cytoplasm]. Glycoaldehydye reversible transport, periplasmatic, no gene assigned.
- glycocholate [extracellular] <=> glycocholate [periplasm]. Glycocholate diffusion extracellular to periplasm, no gene assigned.
- D-glucose [extracellular] <=> D-glucose [periplasm]. D-glucose diffusion extracellular to periplasm, no gene assigned.
- ATP [cytoplasm] + D-glucose [periplasm] + H2O [cytoplasm] => ADP [cytoplasm] + D-glucose [cytoplasm] + H+ [cytoplasm] + phosphate [cytoplasm]. D-glucose transport via ABC system, periplasmatic (EC 3.6.3.17), no gene assigned.
- D-glucose [periplasm] + Phosphoenolpyruvate [cytoplasm] => D-Glucose 6-phosphate [cytoplasm] + Pyruvate [cytoplasm]. D-glucose transport via PEP:Pyr PTS, periplasmatic, no gene assigned.
- L-glutamate [extracellular] <=> L-glutamate [periplasm]. L-glutamate diffusion extracellular to periplasm, no gene assigned.
- ATP [cytoplasm] + L-glutamate [periplasm] + H2O [cytoplasm] => ADP [cytoplasm] + L-glutamate [cytoplasm] + H+ [cytoplasm] + phosphate [cytoplasm]. L-glutamate transport via ABC system, periplasmatic (EC 3.6.3.21), no gene assigned.
- L-glutamate [periplasm] + Sodium [periplasm] => L-glutamate [cytoplasm] + Sodium [cytoplasm]. Major Facilitator (Mfs) Tcdb:2.A.18.6.3, periplasmatic, no gene assigned.
- Glycyl-L-asparagine [extracellular] <=> Glycyl-L-asparagine [periplasm]. Glycyl-L-asparagine diffusion extracellular to periplasm, no gene assigned.
- ATP [cytoplasm] + Glycyl-L-asparagine [periplasm] + H2O [cytoplasm] => ADP [cytoplasm] + Glycyl-L-asparagine [cytoplasm] + H+ [cytoplasm] + phosphate [cytoplasm]. Glycyl-L-asparagine transport via ABC system, periplasmatic, no gene assigned.
- Glycyl-L-aspartate [extracellular] <=> Glycyl-L-aspartate [periplasm]. Glycyl-L-aspartate diffusion extracellular to periplasm, no gene assigned.
- ATP [cytoplasm] + Glycyl-L-aspartate [periplasm] + H2O [cytoplasm] => ADP [cytoplasm] + Glycyl-L-aspartate [cytoplasm] + H+ [cytoplasm] + phosphate [cytoplasm]. Glycyl-L-aspartate transport via ABC system, periplasmatic, no gene assigned.
- glycine betaine [extracellular] <=> glycine betaine [periplasm]. glycine betaine diffusion extracellular to periplasm, no gene assigned.
- ATP [cytoplasm] + glycine betaine [periplasm] + H2O [cytoplasm] => ADP [cytoplasm] + glycine betaine [cytoplasm] + H+ [cytoplasm] + phosphate [cytoplasm]. Glycine betaine transport via ABC system, periplasmatic, no gene assigned.
- glycine betaine [periplasm] + H+ [periplasm] <=> glycine betaine [cytoplasm] + H+ [cytoplasm]. Glycine betaine transport via proton symport, reversible, periplasmatic, no gene assigned.
- Glycerol 3-phosphate [extracellular] <=> Glycerol 3-phosphate [periplasm]. Glycerol 3-phosphate diffusion extracellular to periplasm, no gene assigned.
- Glycerol 3-phosphate [periplasm] + H+ [periplasm] => Glycerol 3-phosphate [cytoplasm] + H+ [cytoplasm]. glycerol-3-phosphate transport in via proton symport irreversible, periplasmatic, no gene assigned.
- Gly-Cys [extracellular] <=> Gly-Cys [periplasm]. Gly-Cys diffusion extracellular to periplasm, no gene assigned.
- ATP [cytoplasm] + Gly-Cys [periplasm] + H2O [cytoplasm] => ADP [cytoplasm] + Gly-Cys [cytoplasm] + H+ [cytoplasm] + phosphate [cytoplasm]. Gly-Cys ABC transporter, periplasmatic, no gene assigned.
- Glycerol [extracellular] <=> Glycerol [periplasm]. Glycerol diffusion extracellular to periplasm, no gene assigned.
- Glycerol [cytoplasm] <=> Glycerol [periplasm]. Glycerol Transport via Channel, periplasmatic, no gene assigned.
- Glycyl-L-glutamine [extracellular] <=> Glycyl-L-glutamine [periplasm]. Glycyl-L-glutamine diffusion extracellular to periplasm, no gene assigned.
- ATP [cytoplasm] + Glycyl-L-glutamine [periplasm] + H2O [cytoplasm] => ADP [cytoplasm] + Glycyl-L-glutamine [cytoplasm] + H+ [cytoplasm] + phosphate [cytoplasm]. Glycyl-L-glutamine transport via ABC system, periplasmatic, no gene assigned.
- Glycyl-L-glutamate [extracellular] <=> Glycyl-L-glutamate [periplasm]. Glycyl-L-glutamate diffusion extracellular to periplasm, no gene assigned.
- ATP [cytoplasm] + Glycyl-L-glutamate [periplasm] + H2O [cytoplasm] => ADP [cytoplasm] + Glycyl-L-glutamate [cytoplasm] + H+ [cytoplasm] + phosphate [cytoplasm]. Glycyl-L-glutamate transport via ABC system, periplasmatic, no gene assigned.
- glycogen, structure 2 (glycogenin-1,6-{7[1,4-Glc], 4[1,4-Glc]}) [extracellular] <=> glycogen, structure 2 (glycogenin-1,6-{7[1,4-Glc], 4[1,4-Glc]}) [periplasm]. glycogen, structure 2 (glycogenin-1,6-{7[1,4-Glc], 4[1,4-Glc]}) diffusion extracellular to periplasm, no gene assigned.
- glycogen, structure 4 (glycogenin-1,6-{2[1,4-Glc], [1,4-Glc]}) [extracellular] <=> glycogen, structure 4 (glycogenin-1,6-{2[1,4-Glc], [1,4-Glc]}) [periplasm]. glycogen, structure 4 (glycogenin-1,6-{2[1,4-Glc], [1,4-Glc]}) diffusion extracellular to periplasm, no gene assigned.
- glycogen, structure 5 (glycogenin-2[1,4-Glc]) [extracellular] <=> glycogen, structure 5 (glycogenin-2[1,4-Glc]) [periplasm]. glycogen, structure 5 (glycogenin-2[1,4-Glc]) diffusion extracellular to periplasm, no gene assigned.
- Glycylleucine [extracellular] <=> Glycylleucine [periplasm]. Glycylleucine diffusion extracellular to periplasm, no gene assigned.
- Glycylleucine [periplasm] + H+ [periplasm] => Glycylleucine [cytoplasm] + H+ [cytoplasm]. Transport of Glycylleucine by the Apical Pept1 Amino Acid Transporters, periplasmatic, no gene assigned.